SHROOM2: predicted functional interactions
Reactome functional interaction network. Organism: Homo sapiens.

- SHROOM2 has a predicted functional interaction (classifier score) with NCK1 (0.92), SRC (0.91).